MapMan bin: RNA processing > ribonuclease activities
Species: Quercus lobata
Database: MapMan bin assignment (PLAZA 5.0)
Identifier: 16.6
Parent bin: RNA processing
Child terms with annotated genes: RNA processing > ribonuclease activities > endoribonuclease (RNase Z) (4); RNA processing > ribonuclease activities > protein-only ribonuclease (RNase P) (5); RNA processing > ribonuclease activities > RNA-dependent RNase P complex (16)

RNA processing > ribonuclease activities > endoribonuclease (RNase Z) (4):
- LOC115962560 (tRNase Z TRZ1-like)
- QL05p021182
- TRZ1 (tRNAse Z1)
- CPZ (Metallo-hydrolase/oxidoreductase superfamily protein)

RNA processing > ribonuclease activities > protein-only ribonuclease (RNase P) (5):
- LOC115965922 (proteinaceous RNase P 2-like)
- LOC115973207 (proteinaceous RNase P 1, chloroplastic/mitochondrial-like)
- LOC115975696 (proteinaceous RNase P 1, chloroplastic/mitochondrial-like)
- LOC115979659 (proteinaceous RNase P 2-like)
- QL07p014078

RNA processing > ribonuclease activities > RNA-dependent RNase P complex (16):
- POP1 (ribonuclease Ps)
- QL04p035447
- EMB1687 (ribonuclease P family protein / Rpp14 family protein)
- GAF1 (Polymerase/histidinol phosphatase-like protein)
- LOC115974541 (ribonuclease P protein subunit p25-like protein)
- QL09p006020
- LOC115995470 (paraneoplastic antigen Ma6E-like)
- LOC115981686 (ribonuclease P protein subunit p29-like)
- LOC115975538 (ribonuclease P protein subunit p25-like)
- LOC115977877 (ribonuclease P protein subunit p25-like)
- QL09p006057
- LOC115989331 (uncharacterized LOC115989331)
- LOC115969783 (uncharacterized LOC115969783)
- LOC115953709 (ribonuclease P protein subunit p29-like)
- QL03p025644
- LOC115988638 (Ribosomal protein L7Ae/L30e/S12e/Gadd45 family protein)
